Lysine metabolism in Methylobacterium radiotolerans JCM 2831
Subsystem of AGORA2 Methylobacterium radiotolerans JCM 2831, a genome-scale metabolic model of Methylobacterium radiotolerans JCM 2831, version 2.01. It holds 11 reactions and 12 genes.
Reactions are grouped by the subsystem they have in other AGORA2 strains.

1. 3-aminobutyryl-CoA ammonia-lyase (3ABUTCOAL), EC 4.3.1.14
   L-3-Aminobutyryl-CoA + H+ → crotonoyl-CoA(4-) + Ammonium  (cytoplasm)
   Genes: g.1428.peg.5611 or g.1428.peg.1485

2. 4-hydroxy-tetrahydrodipicolinate synthase (4HTHDS)
   L-Aspartate 4-semialdehyde + Pyruvate ⇌ 4-hydroxy-tetrahydrodipicolinate + H2O + H+  (cytoplasm)
   Genes: 426355.14.1949.peg

3. 4-hydroxy-tetrahydrodipicolinate reductase (4HTHDR)
   4-hydroxy-tetrahydrodipicolinate + H+ + NADH ⇌ H2O + NAD+ + 2,3,4,5-Tetrahydrodipicolinate  (cytoplasm)
   Genes: 426355.14.139.peg

4. tetrahydrodipicolinate succinylase (THDPS), EC 2.3.1.117
   H2O + Succinyl-CoA + 2,3,4,5-Tetrahydrodipicolinate → CoA + N-Succinyl-2-L-amino-6-oxoheptanedioate  (cytoplasm)
   Genes: 426355.14.4195.peg

5. Lysine biosynthesis AAA pathway 2/AcetylCoA to Lysine (ACCOALYS2)
   N2-Acetyl-L-aminoadipyl-delta-phosphate + NADPH → N2-Acetyl-L-aminoadipate semialdehyde + NADP+ + phosphate  (cytoplasm)
   Genes: g.1428.peg.211

6. N-acetyl-L,L-diaminopimelate deacetylase (DAPDA), EC 3.5.1.47
   H2O + N6-Acetyl-LL-2,6-diaminoheptanedioate ⇌ LL-2,6-Diaminoheptanedioate + Acetate  (cytoplasm)
   Genes: 426355.14.5389_17.peg

7. diaminopimelate decarboxylase (DAPDC), EC 4.1.1.20
   meso-2,6-Diaminoheptanedioate + H+ → CO2 + L-lysine  (cytoplasm)
   Genes: g.1428.peg.3786

8. Lysine 2,3-aminomutase (EC 5.4.3.2) (LYSAM)
   L-lysine ⇌ (3S)-3,6-Diaminohexanoate  (cytoplasm)
   Genes: g.1428.peg.2636

9. N6-(L-1,3-Dicarboxypropyl)-L-lysine:NAD+ oxidoreductase (SACCD2), EC 1.5.1.7
   H2O + NAD+ + L-saccharopinate(1-) ⇌ 2-Oxoglutarate + H+ + L-lysine + NADH  (cytoplasm)
   Genes: g.1428.peg.2096

10. Acetyl-L,L-diaminopimelate aminotransferase (ACEDIPIT), EC 2.6.1.-
   2-Oxoglutarate + N6-Acetyl-LL-2,6-diaminoheptanedioate ⇌ N Acetyl L 2 amino 6 oxopimelate + L-glutamate  (cytoplasm)
   Genes: 426355.14.4897.peg

11. succinyl-diaminopimelate desuccinylase (SDPDS), EC 3.5.1.18
   H2O + N-Succinyl-LL-2,6-diaminoheptanedioate → LL-2,6-Diaminoheptanedioate + Succinate  (cytoplasm)
   Genes: 426355.14.3219.peg